# Pentose and glucuronate interconversions - Polaribacter pectinis
KEGG pathway ppec00040
Organism: Polaribacter pectinis (Prokaryotes > Bacteria > Bacteroidota > Polaribacter)
Genes are placed on KEGG's reference pathway by orthology. The organism may not use every step.
Only part of this genome's gene assignments is listed here.
Class: Metabolism > Carbohydrate metabolism

[Reactions]
* UDP-glucose <=> UDP-glucuronate. UDP-glucose + H2O + 2 NAD+ <=> UDP-glucuronate + 2 NADH + 2 H+ (R00286, EC 1.1.1.22). Catalysed by UDPglucose 6-dehydrogenase: H9W90_01200.
* L-Xylulose 1-phosphate <=> Glycerone phosphate + Glycolaldehyde (R01785, EC 4.1.2.19). Catalysed by rhamnulose-1-phosphate aldolase: rhaD (H9W90_08945).
* 4-Deoxy-L-threo-hex-4-enopyranuronate <=> 5-Dehydro-4-deoxy-D-glucuronate (R13196, EC 4.2.99.25). Catalysed by unsaturated pyranuronate lyase: H9W90_14130.
* D-Ribulose 5-phosphate <=> D-Xylulose 5-phosphate (R01529, EC 5.1.3.1). Catalysed by ribulose-phosphate 3-epimerase: H9W90_09350.
* D-Arabinose <=> D-Ribulose (R01577, EC 5.3.1.3). Catalysed by L-fucose/D-arabinose isomerase: H9W90_08940.
